Organism: Trichoplusia ni. Proteins placed by automatic annotation (unreviewed entries).

Other members. Genes: LOC113501554 (A0A7E5WD12)

Pathway: fatty acid metabolism (lipid metabolism) in Trichoplusia ni.
